Organism: Streptomyces auratus AGR0001. Proteins placed by automatic annotation (unreviewed entries).

Member: carnitine 3-dehydrogenase (EC 1.1.1.108). Genes: SU9_029600 (A0A8B1PEV8)
  carnitine + NAD(+) = 3-dehydrocarnitine + NADH + H(+) [RHEA:19265]

Pathway: carnitine metabolism (amine and polyamine metabolism) in Streptomyces auratus AGR0001.
